Acetyl-CoA biosynthesis in Rhodococcus pyridinivorans

Class: Metabolic intermediate biosynthesis. Proteins placed by automatic annotation (unreviewed entries).

Sub-pathway: acetyl-CoA from acetate
Step 1 of 2: acetate kinase (EC 2.7.2.1). Genes: ackA (INP59_19025, A0A7T7LGB7)
  acetate + ATP = acetyl phosphate + ADP [RHEA:11352]
Step 2 of 2: phosphate acetyltransferase (EC 2.3.1.8). Genes: pta (INP59_19030, A0A7M2XJS9)
  acetyl-CoA + phosphate = acetyl phosphate + CoA [RHEA:19521]
